Biotin biosynthesis in Glaesserella australis

Class: Cofactor biosynthesis. Proteins placed by automatic annotation (unreviewed entries).

Sub-pathway: biotin from 7,8-diaminononanoate
Step 1 of 2: dethiobiotin synthase (EC 6.3.3.3). Genes: bioD (C5N92_04470, A0A328BZH9)
  (7R,8S)-7,8-diammoniononanoate + CO2 + ATP = (4R,5S)-dethiobiotin + ADP + phosphate + 3 H(+) [RHEA:15805]
Step 2 of 2: biotin synthase (EC 2.8.1.6). Genes: bioB (C5N92_02730, A0A328BZ64)
  (4R,5S)-dethiobiotin + (sulfur carrier)-SH + 2 reduced [2Fe-2S]-[ferredoxin] + 2 S-adenosyl-L-methionine = (sulfur carrier)-H + biotin + 2 5'-deoxyadenosine + 2 L-methionine + 2 oxidized [2Fe-2S]-[ferredoxin] [RHEA:22060]
